Mitosis

Organism: Zea mays ver5
Source: Plant Reactome R-ZMY-9640713; GO: mitotic cell cycle (GO:0000278)

Inferred computationally, by protein orthology, from the curated rice pathway; names of forms and residue numbers follow that pathway's proteins.

Part of: Cell cycle
Contains the pathways:
- G1 phase (followed by: G1/S transition)
- G1/S transition (followed by: S phase)
- S phase

Genes (sub-pathways included) (84): Zm00001eb002170, Zm00001eb003110, Zm00001eb008630, Zm00001eb014460, Zm00001eb028400, Zm00001eb031810, Zm00001eb037120, Zm00001eb037700, Zm00001eb038430, Zm00001eb044980, Zm00001eb045200, Zm00001eb056480, Zm00001eb060330, Zm00001eb065860, Zm00001eb068330, Zm00001eb072560, Zm00001eb089380, Zm00001eb091010, Zm00001eb095620, Zm00001eb101120, Zm00001eb108600, Zm00001eb113470, Zm00001eb114240, Zm00001eb120810, Zm00001eb127650, Zm00001eb137000, Zm00001eb146610, Zm00001eb147490, Zm00001eb156550, Zm00001eb162700, Zm00001eb169610, Zm00001eb180180, Zm00001eb181510, Zm00001eb192050, Zm00001eb193730, Zm00001eb197990, Zm00001eb198220, Zm00001eb198650, Zm00001eb201340, Zm00001eb208520, Zm00001eb213170, Zm00001eb214490, Zm00001eb221920, Zm00001eb222650, Zm00001eb226220, Zm00001eb243000, Zm00001eb248940, Zm00001eb255750, Zm00001eb256550, Zm00001eb257900, Zm00001eb258230, Zm00001eb259380, Zm00001eb266890, Zm00001eb273330, Zm00001eb278360, Zm00001eb284360, Zm00001eb290510, Zm00001eb294290, Zm00001eb307250, Zm00001eb311740, Zm00001eb315430, Zm00001eb328260, Zm00001eb331580, Zm00001eb331950, Zm00001eb333640, Zm00001eb338160, Zm00001eb342080, Zm00001eb350340, Zm00001eb351990, Zm00001eb360340, Zm00001eb367100, Zm00001eb374440, Zm00001eb377000, Zm00001eb400180, Zm00001eb402760, Zm00001eb405460, Zm00001eb407100, Zm00001eb407120, Zm00001eb408240, Zm00001eb409930, Zm00001eb412290, Zm00001eb421110, Zm00001eb428750, Zm00001eb432300